# DNA replication - Acinetobacter cumulans
KEGG pathway acum03030
Organism: Acinetobacter cumulans (Prokaryotes > Bacteria > other Gammaproteobacteria > Acinetobacter)
Projected from a reference pathway through KEGG orthologs, so not all of it need apply to this organism.
Class: Genetic Information Processing > Replication and repair

[Genes]
  dnaQ (C9E88_008730): DNA polymerase III subunit epsilon [K14159; EC 3.1.26.4, 2.7.7.7]
  dnaE (C9E88_010430): DNA polymerase III subunit alpha [K02337; EC 2.7.7.7]
  C9E88_013445: DNA polymerase III subunit gamma/tau [K02343; EC 2.7.7.7]
  C9E88_013710: DNA polymerase III subunit delta' [K02341; EC 2.7.7.7]
  holA (C9E88_006750): DNA polymerase III subunit delta [K02340; EC 2.7.7.7]
  C9E88_002975: DNA polymerase III subunit chi [K02339; EC 2.7.7.7]
  C9E88_004270: DNA polymerase III subunit beta [K02338; EC 2.7.7.7]
  dnaB (C9E88_013365): replicative DNA helicase [K02314; EC 5.6.2.3]
  C9E88_015715: toprim domain-containing protein [K02316; EC 2.7.7.101]
  C9E88_17270: toprim domain-containing protein [K02316; EC 2.7.7.101]
  ssb (C9E88_005130): single-stranded DNA-binding protein [K03111]
  rnhB (C9E88_014215): ribonuclease HII [K03470; EC 3.1.26.4]
  polA (C9E88_007085): DNA polymerase I [K02335; EC 2.7.7.7]
  ligA (C9E88_007410): NAD-dependent DNA ligase LigA [K01972; EC 6.5.1.2]
